Organism: Oceanobacillus iheyensis HTE831, genome GCF_000011245.1 (Bacilli); 12 of 21 orthologous groups of one pathway present.

- TufA, Translation elongation factor EF-Tu, a GTPase (COG0050): OB_RS00735 (WP_011064520.1, 395 aa)
- Pth, Peptidyl-tRNA hydrolase (COG0193; EC 3.1.1.29): OB_RS00315 (WP_011064463.1, 187 aa)
  an N-acyl-L-alpha-aminoacyl-tRNA + H2O = an N-acyl-L-amino acid + a tRNA + H(+)
- PrfA, Protein chain release factor RF1 (COG0216): OB_RS15295 (WP_011067394.1, 356 aa)
- Efp, Translation elongation factor P (EF-P)/translation initiation factor 5A (eIF-5A) (COG0231): OB_RS09745 (WP_011066292.1, 185 aa)
- Tsf, Translation elongation factor EF-Ts (COG0264): OB_RS08215 (WP_011065987.1, 294 aa)
- InfC, Translation initiation factor IF-3 (COG0290): OB_RS11070 (WP_011066546.1, 168 aa)
- InfA, Translation initiation factor IF-1 (COG0361): OB_RS00860 (WP_010652072.1, 72 aa)
- FusA, Translation elongation factor EF-G, a GTPase (COG0480): OB_RS00730 (WP_011064519.1, 692 aa)
- InfB, Translation initiation factor IF-2, a GTPase (COG0532): OB_RS08270 (WP_011065998.1, 692 aa)
- PrfB, Protein chain release factor PrfB (COG1186): OB_RS12810 (WP_152023711.1, 366 aa)
- eRF1, Peptide chain release factor 1 (eRF1) (COG1503): OB_RS12330 (WP_011066790.1, 267 aa)
- PrfC, Peptide chain release factor RF-3 (COG4108): OB_RS11775 (WP_011066683.1, 523 aa)
Not found in this genome: SUI1 (COG0023), SUI2 (COG1093), GCD2 (COG1184), GCD7 (COG1601), TIF6 (COG1976), EFB1 (COG2092), SelB (COG3276), TEF1 (COG5256), GCD11 (COG5257)

Pathway or system: Translation factors.
